PanModelwithfullOG (Yeast-Species-GEMs, pan): Biosynthesis of secondary metabolites (part 6 of 7)
Organism: Saccharomyces cerevisiae S288C
601 reactions and 698 genes.

reaction | equation | compartment | EC | gene rule | PMID
r_2351: PA phosphatase (1-18:1, 2-18:1), ER membrane | H2O + phosphatidate (1-18:1, 2-18:1) → phosphate + diglyceride (1-18:1, 2-18:1) | endoplasmic reticulum membrane | 3.1.3.4 | PAH1 [YMR165C] | -
r_2519: DAG kinase (1-18:1, 2-18:1), ER membrane | diglyceride (1-18:1, 2-18:1) + CTP → H+ + phosphatidate (1-18:1, 2-18:1) + CDP | endoplasmic reticulum membrane | 2.7.1.174 | DGK1 [YOR311C] | -
r_2439: CDP-diacylglycerol synthase (1-18:1, 2-18:1), ER membrane | H+ + phosphatidate (1-18:1, 2-18:1) + CTP ⇌ diphosphate + CDP-diacylglycerol (1-18:1, 2-18:1) | endoplasmic reticulum membrane | 2.7.7.41 | CDS1 [YBR029C] or yHAB166_Kazachstania_yakushimaensis@Seq_5272 | -
r_2453: PS synthase (1-18:1, 2-18:1), ER membrane | CDP-diacylglycerol (1-18:1, 2-18:1) + L-serine → H+ + CMP + phosphatidyl-L-serine (1-18:1, 2-18:1) | endoplasmic reticulum membrane | 2.7.8.8 | CHO1 [YER026C] or yHAB159_Kazachstania_solicola@Seq_2606 | -
r_2527: ethanolaminephosphotransferase (1-18:1, 2-18:1), ER membrane | diglyceride (1-18:1, 2-18:1) + CDP-ethanolamine → H+ + CMP + phosphatidylethanolamine (1-18:1, 2-18:1) | endoplasmic reticulum membrane | 2.7.8.1, 2.7.8.2 | CPT1 [YNL130C] | -
r_2495: PE methyltransferase (1-18:1, 2-18:1), ER membrane | S-adenosyl-L-methionine + phosphatidylethanolamine (1-18:1, 2-18:1) → H+ + S-adenosyl-L-homocysteine + phosphatidyl-N-methylethanolamine (1-18:1, 2-18:1) | endoplasmic reticulum membrane | 2.1.1.17, 2.1.1.71 | CHO2 [YGR157W] or OPI3 [YJR073C] or yHAB155_Kazachstania_spencerorum@Seq_2416 | -
r_2503: phosphatidyl-N-methylethanolamine methyltransferase (1-18:1, 2-18:1), ER membrane | S-adenosyl-L-methionine + phosphatidyl-N-methylethanolamine (1-18:1, 2-18:1) → H+ + S-adenosyl-L-homocysteine + phosphatidyl-N,N-dimethylethanolamine (1-18:1, 2-18:1) | endoplasmic reticulum membrane | 2.1.1.17, 2.1.1.71 | OPI3 [YJR073C] | -
r_2511: phosphatidyl-N,N-dimethylethanolamine methyltransferase (1-18:1, 2-18:1), ER membrane | S-adenosyl-L-methionine + phosphatidyl-N,N-dimethylethanolamine (1-18:1, 2-18:1) → H+ + S-adenosyl-L-homocysteine + phosphatidylcholine (1-18:1, 2-18:1) | endoplasmic reticulum membrane | 2.1.1.17, 2.1.1.71 | OPI3 [YJR073C] | -
r_2535: cholinephosphotransferase (1-18:1, 2-18:1), ER membrane | diglyceride (1-18:1, 2-18:1) + CDP-choline → H+ + CMP + phosphatidylcholine (1-18:1, 2-18:1) | endoplasmic reticulum membrane | 2.7.8.1, 2.7.8.2 | CPT1 [YNL130C] | -
r_2313: dihydroxyacetone phosphate acyltransferase (16:1), ER membrane | palmitoleoyl-CoA(4-) + dihydroxyacetone phosphate → CoA + acylglycerone phosphate (16:1) | endoplasmic reticulum membrane | 2.3.1.15, 2.3.1.42 | SCT1 [YBL011W] or yHMPu5000034631_Martiniozyma_abiesophila@Seq_8000 | -
r_2315: dihydroxyacetone phosphate acyltransferase (18:1), ER membrane | oleoyl-CoA + dihydroxyacetone phosphate → CoA + acylglycerone phosphate (18:1) | endoplasmic reticulum membrane | 2.3.1.15, 2.3.1.42 | SCT1 [YBL011W] or yHMPu5000034631_Martiniozyma_abiesophila@Seq_8000 | -
r_2316: glycerol-3-phosphate acyltransferase (16:0), lipid particle | glycerol 3-phosphate + palmitoyl-CoA → CoA + 1-acyl-sn-glycerol 3-phosphate (16:0) | lipid particle | 2.3.1.15, 2.3.1.42 | SCT1 [YBL011W] or yHMPu5000034631_Martiniozyma_abiesophila@Seq_8000 | -
r_2340: 1-acyl-sn-glycerol-3-phosphate acyltransferase (1-16:0, 2-18:1), lipid particle | oleoyl-CoA + 1-acyl-sn-glycerol 3-phosphate (16:0) → CoA + phosphatidate (1-16:0, 2-18:1) | lipid particle | 2.3.1.51, 3.1.1.3 | SLC1 [YDL052C] or TGL4 [YKR089C] or yHAB159_Kazachstania_solicola@Seq_229 or yHMPu5000035244_Candida_incommunis@Seq_451 | -
r_2317: glycerol-3-phosphate acyltransferase (16:1), lipid particle | glycerol 3-phosphate + palmitoleoyl-CoA(4-) → CoA + 1-acyl-sn-glycerol 3-phosphate (16:1) | lipid particle | 2.3.1.15, 2.3.1.42 | SCT1 [YBL011W] or yHMPu5000034631_Martiniozyma_abiesophila@Seq_8000 | -
r_2341: 1-acyl-sn-glycerol-3-phosphate acyltransferase (1-16:1, 2-18:1), lipid particle | oleoyl-CoA + 1-acyl-sn-glycerol 3-phosphate (16:1) → CoA + phosphatidate (1-16:1, 2-18:1) | lipid particle | 2.3.1.51, 3.1.1.3 | SLC1 [YDL052C] or TGL4 [YKR089C] or yHAB159_Kazachstania_solicola@Seq_229 or yHMPu5000035244_Candida_incommunis@Seq_451 | -
r_2318: glycerol-3-phosphate acyltransferase (18:0), lipid particle | glycerol 3-phosphate + stearoyl-CoA → CoA + 1-acyl-sn-glycerol 3-phosphate (18:0) | lipid particle | 2.3.1.15, 2.3.1.42 | SCT1 [YBL011W] or yHMPu5000034631_Martiniozyma_abiesophila@Seq_8000 | -
r_2342: 1-acyl-sn-glycerol-3-phosphate acyltransferase (1-18:0, 2-18:1), lipid particle | oleoyl-CoA + 1-acyl-sn-glycerol 3-phosphate (18:0) → CoA + phosphatidate (1-18:0, 2-18:1) | lipid particle | 2.3.1.51, 3.1.1.3 | SLC1 [YDL052C] or TGL4 [YKR089C] or yHAB159_Kazachstania_solicola@Seq_229 or yHMPu5000035244_Candida_incommunis@Seq_451 | -
r_2319: glycerol-3-phosphate acyltransferase (18:1), lipid particle | glycerol 3-phosphate + oleoyl-CoA → CoA + 1-acyl-sn-glycerol 3-phosphate (18:1) | lipid particle | 2.3.1.15, 2.3.1.42 | SCT1 [YBL011W] or yHMPu5000034631_Martiniozyma_abiesophila@Seq_8000 | -
r_2343: 1-acyl-sn-glycerol-3-phosphate acyltransferase (1-18:1, 2-18:1), lipid particle | oleoyl-CoA + 1-acyl-sn-glycerol 3-phosphate (18:1) → CoA + phosphatidate (1-18:1, 2-18:1) | lipid particle | 2.3.1.51, 3.1.1.3 | SLC1 [YDL052C] or TGL4 [YKR089C] or yHAB159_Kazachstania_solicola@Seq_229 or yHMPu5000035244_Candida_incommunis@Seq_451 | -
r_2320: dihydroxyacetone phosphate acyltransferase (16:0), lipid particle | dihydroxyacetone phosphate + palmitoyl-CoA → CoA + acylglycerone phosphate (16:0) | lipid particle | 2.3.1.15, 2.3.1.42 | SCT1 [YBL011W] or yHMPu5000034631_Martiniozyma_abiesophila@Seq_8000 | -
r_2321: dihydroxyacetone phosphate acyltransferase (16:1), lipid particle | dihydroxyacetone phosphate + palmitoleoyl-CoA(4-) → CoA + acylglycerone phosphate (16:1) | lipid particle | 2.3.1.15, 2.3.1.42 | SCT1 [YBL011W] or yHMPu5000034631_Martiniozyma_abiesophila@Seq_8000 | -
r_2322: dihydroxyacetone phosphate acyltransferase (18:0), lipid particle | dihydroxyacetone phosphate + stearoyl-CoA → CoA + acylglycerone phosphate (18:0) | lipid particle | 2.3.1.15, 2.3.1.42 | SCT1 [YBL011W] or yHMPu5000034631_Martiniozyma_abiesophila@Seq_8000 | -
r_2323: dihydroxyacetone phosphate acyltransferase (18:1), lipid particle | dihydroxyacetone phosphate + oleoyl-CoA → CoA + acylglycerone phosphate (18:1) | lipid particle | 2.3.1.15, 2.3.1.42 | SCT1 [YBL011W] or yHMPu5000034631_Martiniozyma_abiesophila@Seq_8000 | -
r_2440: CDP-diacylglycerol synthase (1-16:0, 2-16:1), mitochondrial membrane | phosphatidate (1-16:0, 2-16:1) + CTP + H+ ⇌ diphosphate + CDP-diacylglycerol (1-16:0, 2-16:1) | mitochondrial membrane | 2.7.7.41 | CDS1 [YBR029C] or yHAB166_Kazachstania_yakushimaensis@Seq_5272 | -
r_2441: CDP-diacylglycerol synthase (1-16:1, 2-16:1), mitochondrial membrane | CTP + H+ + phosphatidate (1-16:1, 2-16:1) ⇌ diphosphate + CDP-diacylglycerol (1-16:1, 2-16:1) | mitochondrial membrane | 2.7.7.41 | CDS1 [YBR029C] or yHAB166_Kazachstania_yakushimaensis@Seq_5272 | -
r_2442: CDP-diacylglycerol synthase (1-18:0, 2-16:1), mitochondrial membrane | CTP + H+ + phosphatidate (1-18:0, 2-16:1) ⇌ diphosphate + CDP-diacylglycerol (1-18:0, 2-16:1) | mitochondrial membrane | 2.7.7.41 | CDS1 [YBR029C] or yHAB166_Kazachstania_yakushimaensis@Seq_5272 | -
r_2443: CDP-diacylglycerol synthase (1-18:1, 2-16:1), mitochondrial membrane | CTP + H+ + phosphatidate (1-18:1, 2-16:1) ⇌ diphosphate + CDP-diacylglycerol (1-18:1, 2-16:1) | mitochondrial membrane | 2.7.7.41 | CDS1 [YBR029C] or yHAB166_Kazachstania_yakushimaensis@Seq_5272 | -
r_2444: CDP-diacylglycerol synthase (1-16:0, 2-18:1), mitochondrial membrane | CTP + H+ + phosphatidate (1-16:0, 2-18:1) ⇌ diphosphate + CDP-diacylglycerol (1-16:0, 2-18:1) | mitochondrial membrane | 2.7.7.41 | CDS1 [YBR029C] or yHAB166_Kazachstania_yakushimaensis@Seq_5272 | -
r_2445: CDP-diacylglycerol synthase (1-16:1, 2-18:1), mitochondrial membrane | CTP + H+ + phosphatidate (1-16:1, 2-18:1) ⇌ diphosphate + CDP-diacylglycerol (1-16:1, 2-18:1) | mitochondrial membrane | 2.7.7.41 | CDS1 [YBR029C] or yHAB166_Kazachstania_yakushimaensis@Seq_5272 | -
r_2464: PS decarboxylase (1-16:0, 2-16:1), mitochondrial membrane | H+ + phosphatidyl-L-serine (1-16:0, 2-16:1) → CO2 + phosphatidylethanolamine (1-16:0, 2-16:1) | mitochondrial membrane | 4.1.1.65 | PSD1 [YNL169C] | -
r_2465: PS decarboxylase (1-16:1, 2-16:1), mitochondrial membrane | H+ + phosphatidyl-L-serine (1-16:1, 2-16:1) → CO2 + phosphatidylethanolamine (1-16:1, 2-16:1) | mitochondrial membrane | 4.1.1.65 | PSD1 [YNL169C] | -
r_2466: PS decarboxylase (1-18:0, 2-16:1), mitochondrial membrane | H+ + phosphatidyl-L-serine (1-18:0, 2-16:1) → CO2 + phosphatidylethanolamine (1-18:0, 2-16:1) | mitochondrial membrane | 4.1.1.65 | PSD1 [YNL169C] | -
r_2467: PS decarboxylase (1-18:1, 2-16:1), mitochondrial membrane | H+ + phosphatidyl-L-serine (1-18:1, 2-16:1) → CO2 + phosphatidylethanolamine (1-18:1, 2-16:1) | mitochondrial membrane | 4.1.1.65 | PSD1 [YNL169C] | -
r_2468: PS decarboxylase (1-16:0, 2-18:1), mitochondrial membrane | H+ + phosphatidyl-L-serine (1-16:0, 2-18:1) → CO2 + phosphatidylethanolamine (1-16:0, 2-18:1) | mitochondrial membrane | 4.1.1.65 | PSD1 [YNL169C] | -
r_2469: PS decarboxylase (1-16:1, 2-18:1), mitochondrial membrane | H+ + phosphatidyl-L-serine (1-16:1, 2-18:1) → CO2 + phosphatidylethanolamine (1-16:1, 2-18:1) | mitochondrial membrane | 4.1.1.65 | PSD1 [YNL169C] | -
r_2470: PS decarboxylase (1-18:0, 2-18:1), mitochondrial membrane | H+ + phosphatidyl-L-serine (1-18:0, 2-18:1) → CO2 + phosphatidylethanolamine (1-18:0, 2-18:1) | mitochondrial membrane | 4.1.1.65 | PSD1 [YNL169C] | -
r_2471: PS decarboxylase (1-18:1, 2-18:1), mitochondrial membrane | H+ + phosphatidyl-L-serine (1-18:1, 2-18:1) → CO2 + phosphatidylethanolamine (1-18:1, 2-18:1) | mitochondrial membrane | 4.1.1.65 | PSD1 [YNL169C] | -
r_2472: PS decarboxylase (1-16:0, 2-16:1), Golgi membrane | phosphatidyl-L-serine (1-16:0, 2-16:1) + H+ → CO2 + phosphatidylethanolamine (1-16:0, 2-16:1) | Golgi membrane | 4.1.1.65 | PSD2 [YGR170W] | -
r_2473: PS decarboxylase (1-16:1, 2-16:1), Golgi membrane | H+ + phosphatidyl-L-serine (1-16:1, 2-16:1) → CO2 + phosphatidylethanolamine (1-16:1, 2-16:1) | Golgi membrane | 4.1.1.65 | PSD2 [YGR170W] | -
r_2474: PS decarboxylase (1-18:0, 2-16:1), Golgi membrane | H+ + phosphatidyl-L-serine (1-18:0, 2-16:1) → CO2 + phosphatidylethanolamine (1-18:0, 2-16:1) | Golgi membrane | 4.1.1.65 | PSD2 [YGR170W] | -
r_2475: PS decarboxylase (1-18:1, 2-16:1), Golgi membrane | H+ + phosphatidyl-L-serine (1-18:1, 2-16:1) → CO2 + phosphatidylethanolamine (1-18:1, 2-16:1) | Golgi membrane | 4.1.1.65 | PSD2 [YGR170W] | -
r_2476: PS decarboxylase (1-16:0, 2-18:1), Golgi membrane | H+ + phosphatidyl-L-serine (1-16:0, 2-18:1) → CO2 + phosphatidylethanolamine (1-16:0, 2-18:1) | Golgi membrane | 4.1.1.65 | PSD2 [YGR170W] | -
r_2477: PS decarboxylase (1-16:1, 2-18:1), Golgi membrane | H+ + phosphatidyl-L-serine (1-16:1, 2-18:1) → CO2 + phosphatidylethanolamine (1-16:1, 2-18:1) | Golgi membrane | 4.1.1.65 | PSD2 [YGR170W] | -
r_2478: PS decarboxylase (1-18:0, 2-18:1), Golgi membrane | H+ + phosphatidyl-L-serine (1-18:0, 2-18:1) → CO2 + phosphatidylethanolamine (1-18:0, 2-18:1) | Golgi membrane | 4.1.1.65 | PSD2 [YGR170W] | -
r_2479: PS decarboxylase (1-18:1, 2-18:1), Golgi membrane | H+ + phosphatidyl-L-serine (1-18:1, 2-18:1) → CO2 + phosphatidylethanolamine (1-18:1, 2-18:1) | Golgi membrane | 4.1.1.65 | PSD2 [YGR170W] | -
r_2480: PS decarboxylase (1-16:0, 2-16:1), vacuolar membrane | phosphatidyl-L-serine (1-16:0, 2-16:1) + H+ → CO2 + phosphatidylethanolamine (1-16:0, 2-16:1) | vacuolar membrane | 4.1.1.65 | PSD2 [YGR170W] | -
r_2481: PS decarboxylase (1-16:1, 2-16:1), vacuolar membrane | H+ + phosphatidyl-L-serine (1-16:1, 2-16:1) → CO2 + phosphatidylethanolamine (1-16:1, 2-16:1) | vacuolar membrane | 4.1.1.65 | PSD2 [YGR170W] | -
r_2482: PS decarboxylase (1-18:0, 2-16:1), vacuolar membrane | H+ + phosphatidyl-L-serine (1-18:0, 2-16:1) → CO2 + phosphatidylethanolamine (1-18:0, 2-16:1) | vacuolar membrane | 4.1.1.65 | PSD2 [YGR170W] | -
r_2483: PS decarboxylase (1-18:1, 2-16:1), vacuolar membrane | H+ + phosphatidyl-L-serine (1-18:1, 2-16:1) → CO2 + phosphatidylethanolamine (1-18:1, 2-16:1) | vacuolar membrane | 4.1.1.65 | PSD2 [YGR170W] | -
r_2484: PS decarboxylase (1-16:0, 2-18:1), vacuolar membrane | H+ + phosphatidyl-L-serine (1-16:0, 2-18:1) → CO2 + phosphatidylethanolamine (1-16:0, 2-18:1) | vacuolar membrane | 4.1.1.65 | PSD2 [YGR170W] | -
r_2485: PS decarboxylase (1-16:1, 2-18:1), vacuolar membrane | H+ + phosphatidyl-L-serine (1-16:1, 2-18:1) → CO2 + phosphatidylethanolamine (1-16:1, 2-18:1) | vacuolar membrane | 4.1.1.65 | PSD2 [YGR170W] | -
r_2486: PS decarboxylase (1-18:0, 2-18:1), vacuolar membrane | H+ + phosphatidyl-L-serine (1-18:0, 2-18:1) → CO2 + phosphatidylethanolamine (1-18:0, 2-18:1) | vacuolar membrane | 4.1.1.65 | PSD2 [YGR170W] | -
r_2487: PS decarboxylase (1-18:1, 2-18:1), vacuolar membrane | H+ + phosphatidyl-L-serine (1-18:1, 2-18:1) → CO2 + phosphatidylethanolamine (1-18:1, 2-18:1) | vacuolar membrane | 4.1.1.65 | PSD2 [YGR170W] | -
r_3104: PC phospholipase D (1-16:0, 2-16:1), cell envelope | phosphatidylcholine (1-16:0, 2-16:1) + H2O → choline + H+ + phosphatidate (1-16:0, 2-16:1) | cell envelope | 3.1.4.4 | SPO14 [YKR031C] | -
r_3105: PC phospholipase D (1-16:1, 2-16:1), cell envelope | H2O + phosphatidylcholine (1-16:1, 2-16:1) → choline + H+ + phosphatidate (1-16:1, 2-16:1) | cell envelope | 3.1.4.4 | SPO14 [YKR031C] | -
r_3106: PC phospholipase D (1-18:0, 2-16:1), cell envelope | H2O + phosphatidylcholine (1-18:0, 2-16:1) → choline + H+ + phosphatidate (1-18:0, 2-16:1) | cell envelope | 3.1.4.4 | SPO14 [YKR031C] | -
r_3107: PC phospholipase D (1-18:1, 2-16:1), cell envelope | H2O + phosphatidylcholine (1-18:1, 2-16:1) → choline + H+ + phosphatidate (1-18:1, 2-16:1) | cell envelope | 3.1.4.4 | SPO14 [YKR031C] | -
r_3108: PC phospholipase D (1-16:0, 2-18:1), cell envelope | H2O + phosphatidylcholine (1-16:0, 2-18:1) → choline + H+ + phosphatidate (1-16:0, 2-18:1) | cell envelope | 3.1.4.4 | SPO14 [YKR031C] | -
r_3109: PC phospholipase D (1-16:1, 2-18:1), cell envelope | H2O + phosphatidylcholine (1-16:1, 2-18:1) → choline + H+ + phosphatidate (1-16:1, 2-18:1) | cell envelope | 3.1.4.4 | SPO14 [YKR031C] | -
r_3110: PC phospholipase D (1-18:0, 2-18:1), cell envelope | H2O + phosphatidylcholine (1-18:0, 2-18:1) → choline + H+ + phosphatidate (1-18:0, 2-18:1) | cell envelope | 3.1.4.4 | SPO14 [YKR031C] | -
r_3111: PC phospholipase D (1-18:1, 2-18:1), cell envelope | H2O + phosphatidylcholine (1-18:1, 2-18:1) → choline + H+ + phosphatidate (1-18:1, 2-18:1) | cell envelope | 3.1.4.4 | SPO14 [YKR031C] | -
r_3224: DGPP phosphatase (1-16:0, 2-16:1), vacuolar membrane | H2O + 1,2-diacylglycerol 3-diphosphate (1-16:0, 2-16:1) → phosphatidate (1-16:0, 2-16:1) + phosphate + H+ | vacuolar membrane | 3.1.3.4, 3.1.3.81 | DPP1 [YDR284C] | -
r_2352: PA phosphatase (1-16:0, 2-16:1), vacuolar membrane | phosphatidate (1-16:0, 2-16:1) + H2O → phosphate + diglyceride (1-16:0, 2-16:1) | vacuolar membrane | 3.1.3.4, 3.1.3.81 | DPP1 [YDR284C] | -
r_3225: DGPP phosphatase (1-16:1, 2-16:1), vacuolar membrane | H2O + 1,2-diacylglycerol 3-diphosphate (1-16:1, 2-16:1) → phosphate + phosphatidate (1-16:1, 2-16:1) + H+ | vacuolar membrane | 3.1.3.4, 3.1.3.81 | DPP1 [YDR284C] | -
r_2354: PA phosphatase (1-16:1, 2-16:1), vacuolar membrane | H2O + phosphatidate (1-16:1, 2-16:1) → phosphate + diglyceride (1-16:1, 2-16:1) | vacuolar membrane | 3.1.3.4, 3.1.3.81 | DPP1 [YDR284C] | -
r_3226: DGPP phosphatase (1-18:0, 2-16:1), vacuolar membrane | H2O + 1,2-diacylglycerol 3-diphosphate (1-18:0, 2-16:1) → phosphate + phosphatidate (1-18:0, 2-16:1) + H+ | vacuolar membrane | 3.1.3.4, 3.1.3.81 | DPP1 [YDR284C] | -
r_2356: PA phosphatase (1-18:0, 2-16:1), vacuolar membrane | H2O + phosphatidate (1-18:0, 2-16:1) → phosphate + diglyceride (1-18:0, 2-16:1) | vacuolar membrane | 3.1.3.4, 3.1.3.81 | DPP1 [YDR284C] | -
r_3227: DGPP phosphatase (1-18:1, 2-16:1), vacuolar membrane | H2O + 1,2-diacylglycerol 3-diphosphate (1-18:1, 2-16:1) → phosphate + phosphatidate (1-18:1, 2-16:1) + H+ | vacuolar membrane | 3.1.3.4, 3.1.3.81 | DPP1 [YDR284C] | -
r_2358: PA phosphatase (1-18:1, 2-16:1), vacuolar membrane | H2O + phosphatidate (1-18:1, 2-16:1) → phosphate + diglyceride (1-18:1, 2-16:1) | vacuolar membrane | 3.1.3.4, 3.1.3.81 | DPP1 [YDR284C] | -
r_3228: DGPP phosphatase (1-16:0, 2-18:1), vacuolar membrane | H2O + 1,2-diacylglycerol 3-diphosphate (1-16:0, 2-18:1) → phosphate + phosphatidate (1-16:0, 2-18:1) + H+ | vacuolar membrane | 3.1.3.4, 3.1.3.81 | DPP1 [YDR284C] | -
r_2353: PA phosphatase (1-16:0, 2-18:1), vacuolar membrane | H2O + phosphatidate (1-16:0, 2-18:1) → phosphate + diglyceride (1-16:0, 2-18:1) | vacuolar membrane | 3.1.3.4, 3.1.3.81 | DPP1 [YDR284C] | -
r_3229: DGPP phosphatase (1-16:1, 2-18:1), vacuolar membrane | H2O + 1,2-diacylglycerol 3-diphosphate (1-16:1, 2-18:1) → phosphate + phosphatidate (1-16:1, 2-18:1) + H+ | vacuolar membrane | 3.1.3.4, 3.1.3.81 | DPP1 [YDR284C] | -
r_2355: PA phosphatase (1-16:1, 2-18:1), vacuolar membrane | H2O + phosphatidate (1-16:1, 2-18:1) → phosphate + diglyceride (1-16:1, 2-18:1) | vacuolar membrane | 3.1.3.4, 3.1.3.81 | DPP1 [YDR284C] | -
r_3230: DGPP phosphatase (1-18:0, 2-18:1), vacuolar membrane | H2O + 1,2-diacylglycerol 3-diphosphate (1-18:0, 2-18:1) → phosphate + phosphatidate (1-18:0, 2-18:1) + H+ | vacuolar membrane | 3.1.3.4, 3.1.3.81 | DPP1 [YDR284C] | -
r_2357: PA phosphatase (1-18:0, 2-18:1), vacuolar membrane | H2O + phosphatidate (1-18:0, 2-18:1) → phosphate + diglyceride (1-18:0, 2-18:1) | vacuolar membrane | 3.1.3.4, 3.1.3.81 | DPP1 [YDR284C] | -
r_3231: DGPP phosphatase (1-18:1, 2-18:1), vacuolar membrane | H2O + 1,2-diacylglycerol 3-diphosphate (1-18:1, 2-18:1) → phosphate + phosphatidate (1-18:1, 2-18:1) + H+ | vacuolar membrane | 3.1.3.4, 3.1.3.81 | DPP1 [YDR284C] | -
r_2359: PA phosphatase (1-18:1, 2-18:1), vacuolar membrane | H2O + phosphatidate (1-18:1, 2-18:1) → phosphate + diglyceride (1-18:1, 2-18:1) | vacuolar membrane | 3.1.3.4, 3.1.3.81 | DPP1 [YDR284C] | -
r_3244: lysoPA phosphatase (16:0), vacuolar membrane | H2O + 1-acyl-sn-glycerol 3-phosphate (16:0) → phosphate + 1-monoglyceride (16:0) | vacuolar membrane | 3.1.3.4, 3.1.3.81 | DPP1 [YDR284C] | -
r_3245: lysoPA phosphatase (16:1), vacuolar membrane | H2O + 1-acyl-sn-glycerol 3-phosphate (16:1) → phosphate + 1-monoglyceride (16:1) | vacuolar membrane | 3.1.3.4, 3.1.3.81 | DPP1 [YDR284C] | -
r_3246: lysoPA phosphatase (18:0), vacuolar membrane | H2O + 1-acyl-sn-glycerol 3-phosphate (18:0) → phosphate + 1-monoglyceride (18:0) | vacuolar membrane | 3.1.3.4, 3.1.3.81 | DPP1 [YDR284C] | -
r_3247: lysoPA phosphatase (18:1), vacuolar membrane | H2O + 1-acyl-sn-glycerol 3-phosphate (18:1) → phosphate + 1-monoglyceride (18:1) | vacuolar membrane | 3.1.3.4, 3.1.3.81 | DPP1 [YDR284C] | -
r_3264: TAG lipase (1-16:0, 2-16:1, 3-16:0), lipid particle | triglyceride (1-16:0, 2-16:1, 3-16:0) + H2O → H+ + palmitate + diglyceride (1-16:0, 2-16:1) | lipid particle | 3.1.1.-, 3.1.1.3 | LDH1 [YBR204C] or ATG15 [YCR068W] or TGL4 [YKR089C] or TGL3 [YMR313C] or yHAB159_Kazachstania_solicola@Seq_229 or yHMPu5000035244_Candida_incommunis@Seq_451 | -
r_3265: TAG lipase (1-16:0, 2-16:1, 3-16:1), lipid particle | triglyceride (1-16:0, 2-16:1, 3-16:1) + H2O → H+ + palmitoleate + diglyceride (1-16:0, 2-16:1) | lipid particle | 3.1.1.-, 3.1.1.3 | LDH1 [YBR204C] or TGL4 [YKR089C] or TGL3 [YMR313C] or yHAB159_Kazachstania_solicola@Seq_229 or yHMPu5000035244_Candida_incommunis@Seq_451 | -
r_3266: TAG lipase (1-16:0, 2-16:1, 3-18:0), lipid particle | triglyceride (1-16:0, 2-16:1, 3-18:0) + H2O → H+ + stearate + diglyceride (1-16:0, 2-16:1) | lipid particle | 3.1.1.-, 3.1.1.3 | LDH1 [YBR204C] or TGL4 [YKR089C] or TGL3 [YMR313C] or yHAB159_Kazachstania_solicola@Seq_229 or yHMPu5000035244_Candida_incommunis@Seq_451 | -
r_3267: TAG lipase (1-16:0, 2-16:1, 3-18:1), lipid particle | triglyceride (1-16:0, 2-16:1, 3-18:1) + H2O → H+ + oleate + diglyceride (1-16:0, 2-16:1) | lipid particle | 3.1.1.-, 3.1.1.3 | LDH1 [YBR204C] or TGL4 [YKR089C] or TGL3 [YMR313C] or yHAB159_Kazachstania_solicola@Seq_229 or yHMPu5000035244_Candida_incommunis@Seq_451 | -
r_3268: TAG lipase (1-16:1, 2-16:1, 3-16:0), lipid particle | triglyceride (1-16:1, 2-16:1, 3-16:0) + H2O → H+ + palmitate + diglyceride (1-16:1, 2-16:1) | lipid particle | 3.1.1.-, 3.1.1.3 | LDH1 [YBR204C] or TGL4 [YKR089C] or TGL3 [YMR313C] or yHAB159_Kazachstania_solicola@Seq_229 or yHMPu5000035244_Candida_incommunis@Seq_451 | -
r_3269: TAG lipase (1-16:1, 2-16:1, 3-16:1), lipid particle | triglyceride (1-16:1, 2-16:1, 3-16:1) + H2O → H+ + palmitoleate + diglyceride (1-16:1, 2-16:1) | lipid particle | 3.1.1.-, 3.1.1.3 | LDH1 [YBR204C] or TGL4 [YKR089C] or TGL3 [YMR313C] or yHAB159_Kazachstania_solicola@Seq_229 or yHMPu5000035244_Candida_incommunis@Seq_451 | -
r_3270: TAG lipase (1-16:1, 2-16:1, 3-18:0), lipid particle | triglyceride (1-16:1, 2-16:1, 3-18:0) + H2O → H+ + stearate + diglyceride (1-16:1, 2-16:1) | lipid particle | 3.1.1.-, 3.1.1.3 | LDH1 [YBR204C] or TGL4 [YKR089C] or TGL3 [YMR313C] or yHAB159_Kazachstania_solicola@Seq_229 or yHMPu5000035244_Candida_incommunis@Seq_451 | -
r_3271: TAG lipase (1-16:1, 2-16:1, 3-18:1), lipid particle | triglyceride (1-16:1, 2-16:1, 3-18:1) + H2O → H+ + oleate + diglyceride (1-16:1, 2-16:1) | lipid particle | 3.1.1.-, 3.1.1.3 | LDH1 [YBR204C] or TGL4 [YKR089C] or TGL3 [YMR313C] or yHAB159_Kazachstania_solicola@Seq_229 or yHMPu5000035244_Candida_incommunis@Seq_451 | -
r_3272: TAG lipase (1-18:0, 2-16:1, 3-16:0), lipid particle | triglyceride (1-18:0, 2-16:1, 3-16:0) + H2O → H+ + palmitate + diglyceride (1-18:0, 2-16:1) | lipid particle | 3.1.1.-, 3.1.1.3 | LDH1 [YBR204C] or TGL4 [YKR089C] or TGL3 [YMR313C] or yHAB159_Kazachstania_solicola@Seq_229 or yHMPu5000035244_Candida_incommunis@Seq_451 | -
r_3273: TAG lipase (1-18:0, 2-16:1, 3-16:1), lipid particle | triglyceride (1-18:0, 2-16:1, 3-16:1) + H2O → H+ + palmitoleate + diglyceride (1-18:0, 2-16:1) | lipid particle | 3.1.1.-, 3.1.1.3 | LDH1 [YBR204C] or TGL4 [YKR089C] or TGL3 [YMR313C] or yHAB159_Kazachstania_solicola@Seq_229 or yHMPu5000035244_Candida_incommunis@Seq_451 | -
r_3274: TAG lipase (1-18:0, 2-16:1, 3-18:0), lipid particle | triglyceride (1-18:0, 2-16:1, 3-18:0) + H2O → H+ + stearate + diglyceride (1-18:0, 2-16:1) | lipid particle | 3.1.1.-, 3.1.1.3 | LDH1 [YBR204C] or TGL4 [YKR089C] or TGL3 [YMR313C] or yHAB159_Kazachstania_solicola@Seq_229 or yHMPu5000035244_Candida_incommunis@Seq_451 | -
r_3275: TAG lipase (1-18:0, 2-16:1, 3-18:1), lipid particle | triglyceride (1-18:0, 2-16:1, 3-18:1) + H2O → H+ + oleate + diglyceride (1-18:0, 2-16:1) | lipid particle | 3.1.1.-, 3.1.1.3 | LDH1 [YBR204C] or TGL4 [YKR089C] or TGL3 [YMR313C] or yHAB159_Kazachstania_solicola@Seq_229 or yHMPu5000035244_Candida_incommunis@Seq_451 | -
r_3276: TAG lipase (1-18:1, 2-16:1, 3-16:0), lipid particle | triglyceride (1-18:1, 2-16:1, 3-16:0) + H2O → H+ + palmitate + diglyceride (1-18:1, 2-16:1) | lipid particle | 3.1.1.-, 3.1.1.3 | LDH1 [YBR204C] or TGL4 [YKR089C] or TGL3 [YMR313C] or yHAB159_Kazachstania_solicola@Seq_229 or yHMPu5000035244_Candida_incommunis@Seq_451 | -
r_3277: TAG lipase (1-18:1, 2-16:1, 3-16:1), lipid particle | triglyceride (1-18:1, 2-16:1, 3-16:1) + H2O → H+ + palmitoleate + diglyceride (1-18:1, 2-16:1) | lipid particle | 3.1.1.-, 3.1.1.3 | LDH1 [YBR204C] or TGL4 [YKR089C] or TGL3 [YMR313C] or yHAB159_Kazachstania_solicola@Seq_229 or yHMPu5000035244_Candida_incommunis@Seq_451 | -
r_3278: TAG lipase (1-18:1, 2-16:1, 3-18:0), lipid particle | triglyceride (1-18:1, 2-16:1, 3-18:0) + H2O → H+ + stearate + diglyceride (1-18:1, 2-16:1) | lipid particle | 3.1.1.-, 3.1.1.3 | LDH1 [YBR204C] or TGL4 [YKR089C] or TGL3 [YMR313C] or yHAB159_Kazachstania_solicola@Seq_229 or yHMPu5000035244_Candida_incommunis@Seq_451 | -
r_3279: TAG lipase (1-18:1, 2-16:1, 3-18:1), lipid particle | triglyceride (1-18:1, 2-16:1, 3-18:1) + H2O → H+ + oleate + diglyceride (1-18:1, 2-16:1) | lipid particle | 3.1.1.-, 3.1.1.3 | LDH1 [YBR204C] or TGL4 [YKR089C] or TGL3 [YMR313C] or yHAB159_Kazachstania_solicola@Seq_229 or yHMPu5000035244_Candida_incommunis@Seq_451 | -
r_3280: TAG lipase (1-16:0, 2-18:1, 3-16:0), lipid particle | triglyceride (1-16:0, 2-18:1, 3-16:0) + H2O → H+ + palmitate + diglyceride (1-16:0, 2-18:1) | lipid particle | 3.1.1.-, 3.1.1.3 | LDH1 [YBR204C] or TGL4 [YKR089C] or TGL3 [YMR313C] or yHAB159_Kazachstania_solicola@Seq_229 or yHMPu5000035244_Candida_incommunis@Seq_451 | -
r_3281: TAG lipase (1-16:0, 2-18:1, 3-16:1), lipid particle | triglyceride (1-16:0, 2-18:1, 3-16:1) + H2O → H+ + palmitoleate + diglyceride (1-16:0, 2-18:1) | lipid particle | 3.1.1.-, 3.1.1.3 | LDH1 [YBR204C] or TGL4 [YKR089C] or TGL3 [YMR313C] or yHAB159_Kazachstania_solicola@Seq_229 or yHMPu5000035244_Candida_incommunis@Seq_451 | -
r_3282: TAG lipase (1-16:0, 2-18:1, 3-18:0), lipid particle | triglyceride (1-16:0, 2-18:1, 3-18:0) + H2O → H+ + stearate + diglyceride (1-16:0, 2-18:1) | lipid particle | 3.1.1.-, 3.1.1.3 | LDH1 [YBR204C] or TGL4 [YKR089C] or TGL3 [YMR313C] or yHAB159_Kazachstania_solicola@Seq_229 or yHMPu5000035244_Candida_incommunis@Seq_451 | -
r_3283: TAG lipase (1-16:0, 2-18:1, 3-18:1), lipid particle | triglyceride (1-16:0, 2-18:1, 3-18:1) + H2O → H+ + oleate + diglyceride (1-16:0, 2-18:1) | lipid particle | 3.1.1.-, 3.1.1.3 | LDH1 [YBR204C] or TGL4 [YKR089C] or TGL3 [YMR313C] or yHAB159_Kazachstania_solicola@Seq_229 or yHMPu5000035244_Candida_incommunis@Seq_451 | -
r_3284: TAG lipase (1-16:1, 2-18:1, 3-16:0), lipid particle | triglyceride (1-16:1, 2-18:1, 3-16:0) + H2O → H+ + palmitate + diglyceride (1-16:1, 2-18:1) | lipid particle | 3.1.1.-, 3.1.1.3 | LDH1 [YBR204C] or TGL4 [YKR089C] or TGL3 [YMR313C] or yHAB159_Kazachstania_solicola@Seq_229 or yHMPu5000035244_Candida_incommunis@Seq_451 | -
r_3285: TAG lipase (1-16:1, 2-18:1, 3-16:1), lipid particle | triglyceride (1-16:1, 2-18:1, 3-16:1) + H2O → H+ + palmitoleate + diglyceride (1-16:1, 2-18:1) | lipid particle | 3.1.1.-, 3.1.1.3 | LDH1 [YBR204C] or TGL4 [YKR089C] or TGL3 [YMR313C] or yHAB159_Kazachstania_solicola@Seq_229 or yHMPu5000035244_Candida_incommunis@Seq_451 | -
r_3286: TAG lipase (1-16:1, 2-18:1, 3-18:0), lipid particle | triglyceride (1-16:1, 2-18:1, 3-18:0) + H2O → H+ + stearate + diglyceride (1-16:1, 2-18:1) | lipid particle | 3.1.1.-, 3.1.1.3 | LDH1 [YBR204C] or TGL4 [YKR089C] or TGL3 [YMR313C] or yHAB159_Kazachstania_solicola@Seq_229 or yHMPu5000035244_Candida_incommunis@Seq_451 | -
r_3287: TAG lipase (1-16:1, 2-18:1, 3-18:1), lipid particle | triglyceride (1-16:1, 2-18:1, 3-18:1) + H2O → H+ + oleate + diglyceride (1-16:1, 2-18:1) | lipid particle | 3.1.1.-, 3.1.1.3 | LDH1 [YBR204C] or TGL4 [YKR089C] or TGL3 [YMR313C] or yHAB159_Kazachstania_solicola@Seq_229 or yHMPu5000035244_Candida_incommunis@Seq_451 | -
r_3288: TAG lipase (1-18:0, 2-18:1, 3-16:0), lipid particle | triglyceride (1-18:0, 2-18:1, 3-16:0) + H2O → H+ + palmitate + diglyceride (1-18:0, 2-18:1) | lipid particle | 3.1.1.-, 3.1.1.3 | LDH1 [YBR204C] or TGL4 [YKR089C] or TGL3 [YMR313C] or yHAB159_Kazachstania_solicola@Seq_229 or yHMPu5000035244_Candida_incommunis@Seq_451 | -
r_3289: TAG lipase (1-18:0, 2-18:1, 3-16:1), lipid particle | triglyceride (1-18:0, 2-18:1, 3-16:1) + H2O → H+ + palmitoleate + diglyceride (1-18:0, 2-18:1) | lipid particle | 3.1.1.-, 3.1.1.3 | LDH1 [YBR204C] or TGL4 [YKR089C] or TGL3 [YMR313C] or yHAB159_Kazachstania_solicola@Seq_229 or yHMPu5000035244_Candida_incommunis@Seq_451 | -
r_3290: TAG lipase (1-18:0, 2-18:1, 3-18:0), lipid particle | triglyceride (1-18:0, 2-18:1, 3-18:0) + H2O → H+ + stearate + diglyceride (1-18:0, 2-18:1) | lipid particle | 3.1.1.-, 3.1.1.3 | LDH1 [YBR204C] or TGL4 [YKR089C] or TGL3 [YMR313C] or yHAB159_Kazachstania_solicola@Seq_229 or yHMPu5000035244_Candida_incommunis@Seq_451 | -
r_3291: TAG lipase (1-18:0, 2-18:1, 3-18:1), lipid particle | triglyceride (1-18:0, 2-18:1, 3-18:1) + H2O → H+ + oleate + diglyceride (1-18:0, 2-18:1) | lipid particle | 3.1.1.-, 3.1.1.3 | LDH1 [YBR204C] or TGL4 [YKR089C] or TGL3 [YMR313C] or yHAB159_Kazachstania_solicola@Seq_229 or yHMPu5000035244_Candida_incommunis@Seq_451 | -
r_3292: TAG lipase (1-18:1, 2-18:1, 3-16:0), lipid particle | triglyceride (1-18:1, 2-18:1, 3-16:0) + H2O → H+ + palmitate + diglyceride (1-18:1, 2-18:1) | lipid particle | 3.1.1.-, 3.1.1.3 | LDH1 [YBR204C] or TGL4 [YKR089C] or TGL3 [YMR313C] or yHAB159_Kazachstania_solicola@Seq_229 or yHMPu5000035244_Candida_incommunis@Seq_451 | -
r_3293: TAG lipase (1-18:1, 2-18:1, 3-16:1), lipid particle | triglyceride (1-18:1, 2-18:1, 3-16:1) + H2O → H+ + palmitoleate + diglyceride (1-18:1, 2-18:1) | lipid particle | 3.1.1.-, 3.1.1.3 | LDH1 [YBR204C] or TGL4 [YKR089C] or TGL3 [YMR313C] or yHAB159_Kazachstania_solicola@Seq_229 or yHMPu5000035244_Candida_incommunis@Seq_451 | -
r_3294: TAG lipase (1-18:1, 2-18:1, 3-18:0), lipid particle | triglyceride (1-18:1, 2-18:1, 3-18:0) + H2O → H+ + stearate + diglyceride (1-18:1, 2-18:1) | lipid particle | 3.1.1.-, 3.1.1.3 | LDH1 [YBR204C] or TGL4 [YKR089C] or TGL3 [YMR313C] or yHAB159_Kazachstania_solicola@Seq_229 or yHMPu5000035244_Candida_incommunis@Seq_451 | -
r_3295: TAG lipase (1-18:1, 2-18:1, 3-18:1), lipid particle | triglyceride (1-18:1, 2-18:1, 3-18:1) + H2O → H+ + oleate + diglyceride (1-18:1, 2-18:1) | lipid particle | 3.1.1.-, 3.1.1.3 | LDH1 [YBR204C] or TGL4 [YKR089C] or TGL3 [YMR313C] or yHAB159_Kazachstania_solicola@Seq_229 or yHMPu5000035244_Candida_incommunis@Seq_451 | -
r_3316: PC phospholipase A2 (1-16:0, 2-16:1), lipid particle | H2O + phosphatidylcholine (1-16:0, 2-16:1) → H+ + palmitoleate + 1-acylglycerophosphocholine (16:0) | lipid particle | 3.1.1.3 | TGL4 [YKR089C] or yHAB159_Kazachstania_solicola@Seq_229 or yHMPu5000035244_Candida_incommunis@Seq_451 | -
r_3317: PC phospholipase A2 (1-16:1, 2-16:1), lipid particle | H2O + phosphatidylcholine (1-16:1, 2-16:1) → H+ + palmitoleate + 1-acylglycerophosphocholine (16:1) | lipid particle | 3.1.1.3 | TGL4 [YKR089C] or yHAB159_Kazachstania_solicola@Seq_229 or yHMPu5000035244_Candida_incommunis@Seq_451 | -
r_3318: PC phospholipase A2 (1-18:0, 2-16:1), lipid particle | H2O + phosphatidylcholine (1-18:0, 2-16:1) → H+ + palmitoleate + 1-acylglycerophosphocholine (18:0) | lipid particle | 3.1.1.3 | TGL4 [YKR089C] or yHAB159_Kazachstania_solicola@Seq_229 or yHMPu5000035244_Candida_incommunis@Seq_451 | -
r_3319: PC phospholipase A2 (1-18:1, 2-16:1), lipid particle | H2O + phosphatidylcholine (1-18:1, 2-16:1) → H+ + palmitoleate + 1-acylglycerophosphocholine (18:1) | lipid particle | 3.1.1.3 | TGL4 [YKR089C] or yHAB159_Kazachstania_solicola@Seq_229 or yHMPu5000035244_Candida_incommunis@Seq_451 | -
r_3320: PC phospholipase A2 (1-16:0, 2-18:1), lipid particle | H2O + phosphatidylcholine (1-16:0, 2-18:1) → H+ + oleate + 1-acylglycerophosphocholine (16:0) | lipid particle | 3.1.1.3 | TGL4 [YKR089C] or yHAB159_Kazachstania_solicola@Seq_229 or yHMPu5000035244_Candida_incommunis@Seq_451 | -
r_3321: PC phospholipase A2 (1-16:1, 2-18:1), lipid particle | H2O + phosphatidylcholine (1-16:1, 2-18:1) → H+ + oleate + 1-acylglycerophosphocholine (16:1) | lipid particle | 3.1.1.3 | TGL4 [YKR089C] or yHAB159_Kazachstania_solicola@Seq_229 or yHMPu5000035244_Candida_incommunis@Seq_451 | -
r_3322: PC phospholipase A2 (1-18:0, 2-18:1), lipid particle | H2O + phosphatidylcholine (1-18:0, 2-18:1) → H+ + oleate + 1-acylglycerophosphocholine (18:0) | lipid particle | 3.1.1.3 | TGL4 [YKR089C] or yHAB159_Kazachstania_solicola@Seq_229 or yHMPu5000035244_Candida_incommunis@Seq_451 | -
r_3323: PC phospholipase A2 (1-18:1, 2-18:1), lipid particle | H2O + phosphatidylcholine (1-18:1, 2-18:1) → H+ + oleate + 1-acylglycerophosphocholine (18:1) | lipid particle | 3.1.1.3 | TGL4 [YKR089C] or yHAB159_Kazachstania_solicola@Seq_229 or yHMPu5000035244_Candida_incommunis@Seq_451 | -
r_3324: PE phospholipase A2 (1-16:0, 2-16:1), lipid particle | H2O + phosphatidylethanolamine (1-16:0, 2-16:1) → H+ + palmitoleate + 1-acylglycerophosphoethanolamine (16:0) | lipid particle | 3.1.1.3 | TGL4 [YKR089C] or yHAB159_Kazachstania_solicola@Seq_229 or yHMPu5000035244_Candida_incommunis@Seq_451 | -
r_3325: PE phospholipase A2 (1-16:1, 2-16:1), lipid particle | H2O + phosphatidylethanolamine (1-16:1, 2-16:1) → H+ + palmitoleate + 1-acylglycerophosphoethanolamine (16:1) | lipid particle | 3.1.1.3 | TGL4 [YKR089C] or yHAB159_Kazachstania_solicola@Seq_229 or yHMPu5000035244_Candida_incommunis@Seq_451 | -
r_3326: PE phospholipase A2 (1-18:0, 2-16:1), lipid particle | H2O + phosphatidylethanolamine (1-18:0, 2-16:1) → H+ + palmitoleate + 1-acylglycerophosphoethanolamine (18:0) | lipid particle | 3.1.1.3 | TGL4 [YKR089C] or yHAB159_Kazachstania_solicola@Seq_229 or yHMPu5000035244_Candida_incommunis@Seq_451 | -
r_3327: PE phospholipase A2 (1-18:1, 2-16:1), lipid particle | H2O + phosphatidylethanolamine (1-18:1, 2-16:1) → H+ + palmitoleate + 1-acylglycerophosphoethanolamine (18:1) | lipid particle | 3.1.1.3 | TGL4 [YKR089C] or yHAB159_Kazachstania_solicola@Seq_229 or yHMPu5000035244_Candida_incommunis@Seq_451 | -
r_3328: PE phospholipase A2 (1-16:0, 2-18:1), lipid particle | H2O + phosphatidylethanolamine (1-16:0, 2-18:1) → H+ + oleate + 1-acylglycerophosphoethanolamine (16:0) | lipid particle | 3.1.1.3 | TGL4 [YKR089C] or yHAB159_Kazachstania_solicola@Seq_229 or yHMPu5000035244_Candida_incommunis@Seq_451 | -
r_3329: PE phospholipase A2 (1-16:1, 2-18:1), lipid particle | H2O + phosphatidylethanolamine (1-16:1, 2-18:1) → H+ + oleate + 1-acylglycerophosphoethanolamine (16:1) | lipid particle | 3.1.1.3 | TGL4 [YKR089C] or yHAB159_Kazachstania_solicola@Seq_229 or yHMPu5000035244_Candida_incommunis@Seq_451 | -
r_3330: PE phospholipase A2 (1-18:0, 2-18:1), lipid particle | H2O + phosphatidylethanolamine (1-18:0, 2-18:1) → H+ + oleate + 1-acylglycerophosphoethanolamine (18:0) | lipid particle | 3.1.1.3 | TGL4 [YKR089C] or yHAB159_Kazachstania_solicola@Seq_229 or yHMPu5000035244_Candida_incommunis@Seq_451 | -
r_3331: PE phospholipase A2 (1-18:1, 2-18:1), lipid particle | H2O + phosphatidylethanolamine (1-18:1, 2-18:1) → H+ + oleate + 1-acylglycerophosphoethanolamine (18:1) | lipid particle | 3.1.1.3 | TGL4 [YKR089C] or yHAB159_Kazachstania_solicola@Seq_229 or yHMPu5000035244_Candida_incommunis@Seq_451 | -
r_0211: asparagine synthase (glutamine-hydrolysing) | ATP + H2O + L-aspartate + L-glutamine → AMP + diphosphate + H+ + L-asparagine + L-glutamate | cytoplasm | 6.3.5.4 | Aspergillus_nidulans@Seq_5635 or Aspergillus_nidulans@Seq_6735 or Metschnikowia_mauinuiana@Seq_4845 or Pachysolen_tannophilus@Seq_2673 or Spathaspora_passalidarum@Seq_4148 or ASN1 [YPR145W] or yHMPu5000034952_Citeromyces_siamensis@Seq_10835 or yHMPu5000034952_Citeromyces_siamensis@Seq_4227 | -
r_0679: L-asparaginase | H2O + L-asparagine → ammonium + L-aspartate | cytoplasm | 3.5.1.1 | ASP1 [YDR321W] or yHMPu5000034604_Sporopachydermia_lactativora@Seq_5314 or yHMPu5000035325_Cyberlindnera_petersonii@Seq_4470 | -
r_0215: aspartate kinase | ATP + L-aspartate → 4-phospho-L-aspartate + ADP | cytoplasm | 2.7.2.4 | HOM3 [YER052C] or yHAB159_Kazachstania_solicola@Seq_1278 | -
r_0219: aspartate-semialdehyde dehydrogenase | 4-phospho-L-aspartate + H+ + NADPH → L-aspartate 4-semialdehyde + NADP(+) + phosphate | cytoplasm | 1.2.1.11 | HOM2 [YDR158W] or yHMPu5000026142_Citeromyces_matritensis@Seq_1151 or yHMPu5000026142_Citeromyces_matritensis@Seq_237 or yHMPu5000026142_Citeromyces_matritensis@Seq_7132 or yHMPu5000034631_Martiniozyma_abiesophila@Seq_3738 or yHMPu5000035335_Candida_blattae@Seq_3595 or yHMPu5000035673_Candida_orba@Seq_5523 | -
r_0546: homoserine dehydrogenase (NADH) | H+ + L-aspartate 4-semialdehyde + NADH → L-homoserine + NAD | cytoplasm | 1.1.1.3 | HOM6 [YJR139C] or yHMPu5000026142_Citeromyces_matritensis@Seq_6252 or yHMPu5000034952_Citeromyces_siamensis@Seq_1100 | -
r_0548: homoserine kinase | ATP + L-homoserine → ADP + H+ + O-phospho-L-homoserine | cytoplasm | 2.7.1.39 | THR1 [YHR025W] or yHMPu5000034748_Lipomyces_oligophaga@Seq_2631 or yHMPu5000034950_Citeromyces_hawaiiensis@Seq_1533 or yHMPu5000034952_Citeromyces_siamensis@Seq_6122 | -
r_1041: threonine synthase | H2O + O-phospho-L-homoserine → L-threonine + phosphate | cytoplasm | 4.2.3.1 | Metschnikowia_lockheadii@Seq_2176 or Naumovozyma_castellii@Seq_2965 or THR4 [YCR053W] or yHMPu5000034631_Martiniozyma_abiesophila@Seq_4666 or yHMPu5000035261_Candida_ponderosae@Seq_4092 or yHMPu5000035675_Kregervanrija_fluxuum@Seq_1770 | -
r_0692: L-threonine deaminase | L-threonine → 2-oxobutanoate + ammonium | cytoplasm | 4.3.1.17, 4.3.1.19 | CHA1 [YCL064C] or yHAB134_Kazachstania_turicensis@Seq_4430 | -
r_1040: threonine aldolase | L-threonine → acetaldehyde + L-glycine | cytoplasm | 4.1.2.48 | GLY1 [YEL046C] or yHAB132_Kazachstania_martiniae@Seq_3947 or yHAB134_Kazachstania_turicensis@Seq_3652 | -
r_0547: homoserine dehydrogenase (NADP) | H+ + L-aspartate 4-semialdehyde + NADPH → L-homoserine + NADP(+) | cytoplasm | 1.1.1.3 | HOM6 [YJR139C] or yHMPu5000026142_Citeromyces_matritensis@Seq_6252 or yHMPu5000034952_Citeromyces_siamensis@Seq_1100 | -
r_0490: glycerol-3-phosphate dehydrogenase (fad) | FAD + glycerol 3-phosphate → dihydroxyacetone phosphate + FADH2 | mitochondrion | 1.1.5.3 | GUT2 [YIL155C] | -